Path2Models BMID000000140783: Alanine, aspartate and glutamate metabolism
Organism: Cupriavidus taiwanensis LMG 19424
32 reactions and 62 genes.
The model assigns no subsystems; reactions are grouped by the KEGG pathway of their KEGG reaction, so a group may be only a fragment of its pathway. Arrows are two-way because the pipeline did not curate directions.

1. 5-phosphoribosylamine:diphosphate phospho-alpha-D-ribosyltransferase (glutamate-amidating) (MNXR55597_i), EC 2.4.2.14
   H2O + L-glutamine zwitterion + 5-phosphoribosyl diphosphate <=> diphosphate(3-) + 5-phosphonato-D-ribosylaminium(1-) + L-glutamate  (intracellular)
   Genes: purF or MetaCyc_GJNE_282_MONOMER or MetaCyc_GJNE_723_MONOMER or MetaCyc_GJNE_2098_MONOMER

2. hydrogen-carbonate:L-glutamine amido-ligase (ADP-forming, carbamate-phosphorylating) (MNXR33037_i), EC 6.3.5.5
   H2O + 2 ATP + L-glutamine zwitterion + bicarbonate <=> 2 H(+) + carbamoyl phosphate(2-) + 2 ADP + L-glutamate + phosphate  (intracellular)
   Genes: carB or carA or MetaCyc_GJNE_1974_MONOMER or MetaCyc_GJNE_1976_MONOMER

3. carbamoyl-phosphate:L-aspartate carbamoyltransferase (MNXR856_i), EC 2.1.3.2
   H(+) + N-carbamoyl-L-aspartate(2-) + phosphate <=> carbamoyl phosphate(2-) + L-aspartate(1-)  (intracellular)
   Genes: RALTA_RS11635 or MetaCyc_GJNE_2388_MONOMER

4. IMP:L-aspartate ligase (GDP-forming) (MNXR54990_i), EC 6.3.4.4
   H(+) + IMP(2-) + L-aspartate(1-) + GTP <=> 2 H(+) + GDP(2-) + N(6)-(1,2-dicarboxylatoethyl)-AMP(4-) + phosphate  (intracellular)
   Genes: RALTA_RS09155 or RALTA_RS19820 or MetaCyc_GJNE_4061_MONOMER or MetaCyc_GJNE_1880_MONOMER

5. N6-(1,2-dicarboxyethyl)AMP AMP-lyase (fumarate-forming) (MNXR514_i), EC 4.3.2.2
   AMP + fumarate(2-) <=> N(6)-(1,2-dicarboxylatoethyl)-AMP(4-)  (intracellular)
   Genes: purB or MetaCyc_GJNE_2594_MONOMER

6. L-aspartate 4-carboxy-lyase (L-alanine-forming) (MNXR5617_i), EC 4.1.1.12
   H(+) + L-aspartate(1-) <=> CO(2) + L-alanine zwitterion  (intracellular)
   Genes: RALTA_RS12085

7. L-Alanine:glyoxylate aminotransferase (MNXR574_i), EC 2.6.1.44
   pyruvate + glycine <=> L-alanine zwitterion + glyoxylate  (intracellular)
   Genes: RALTA_RS19460 or RALTA_RS20805 or RALTA_RS08730

8. L-Alanine:2-oxoglutarate aminotransferase (MNXR32635_i), EC 2.6.1.2
   pyruvate + L-glutamate <=> 2-oxoglutarate + L-alanine zwitterion  (intracellular)
   Genes: RALTA_RS08730 or RALTA_RS19460 or RALTA_RS20805

9. L-Glutamate:NADP+ oxidoreductase (transaminating) (MNXR31609_i), EC 1.4.1.13
   H(+) + 2-oxoglutarate + L-glutamine zwitterion + NADPH <=> NADP(+) + 2 L-glutamate  (intracellular)
   Genes: RALTA_RS14080 or RALTA_RS14085 or RALTA_RS02085 or RALTA_RS06105 or gdhA or MetaCyc_GJNE_2884_MONOMER or MetaCyc_GJNE_2885_MONOMER

10. L-glutamate:NAD+ oxidoreductase (transaminating) (MNXR31608_i), EC 1.4.1.14
   H(+) + NADH(2-) + 2-oxoglutarate + L-glutamine zwitterion <=> NAD(+) + 2 L-glutamate  (intracellular)
   Genes: RALTA_RS14080 or RALTA_RS14085 or RALTA_RS02085 or RALTA_RS06105 or gdhA

11. L-glutamate:NAD+ oxidoreductase (deaminating) (MNXR32818_i), EC 1.4.1.2, 1.4.1.3, 1.4.1.4
   H2O + NAD(+) + L-glutamate <=> H(+) + NADH(2-) + NH4(+) + 2-oxoglutarate  (intracellular)
   Genes: RALTA_RS06105 or RALTA_RS02085 or gdhA or RALTA_RS14080 or RALTA_RS14085 or MetaCyc_GJNE_1261_MONOMER

12. L-Glutamate:NADP+ oxidoreductase (deaminating) (MNXR33333_i), EC 1.4.1.13, 1.4.1.2, 1.4.1.3, 1.4.1.4
   H2O + NADP(+) + L-glutamate <=> H(+) + NH4(+) + 2-oxoglutarate + NADPH  (intracellular)
   Genes: RALTA_RS02085 or gdhA or RALTA_RS06105 or RALTA_RS14080 or RALTA_RS14085 or MetaCyc_GJNE_425_MONOMER or MetaCyc_GJNE_4835_MONOMER or MetaCyc_GJNE_2884_MONOMER or MetaCyc_GJNE_2885_MONOMER

13. 4-aminobutanoate:2-oxoglutarate aminotransferase (MNXR30569_i), EC 2.6.1.19
   4-oxobutanoate + L-glutamate <=> 4-aminobutanoate + 2-oxoglutarate  (intracellular)
   Genes: gabT or MetaCyc_GJNE_1403_MONOMER

14. 4-aminobutyrate transaminase (pyruvate dependent) (MNXR22781_i), EC 2.6.1.-, 2.6.1.96
   4-oxobutanoate + L-alanine zwitterion <=> 4-aminobutanoate + pyruvate  (intracellular)
   Genes: gabT

15. L-Alanine:NAD+ oxidoreductase (deaminating) (MNXR621_i), EC 1.4.1.1
   H2O + L-alanine zwitterion + NAD(+) <=> H(+) + NADH(2-) + NH4(+) + pyruvate  (intracellular)
   Genes: RALTA_RS08730 or RALTA_RS19460 or RALTA_RS20805

16. Succinate-semialdehyde:NAD+ oxidoreductase (MNXR4909_i), EC 1.2.1.16, 1.2.1.24
   2 H(+) + NADH(2-) + succinate(2-) <=> 4-oxobutanoate + H2O + NAD(+)  (intracellular)
   Genes: gabD or RALTA_RS20860 or gabD or RALTA_RS24150

17. (S)-1-pyrroline-5-carboxylate:NAD+ oxidoreductase (MNXR32068_i), EC 1.5.1.-, 1.5.1.12
   2 H2O + (S)-1-pyrroline-5-carboxylate + NAD(+) <=> H(+) + NADH(2-) + L-glutamate  (intracellular)
   Genes: putA or MetaCyc_GJNE_3089_MONOMER

18. L-Glutamate:ammonia ligase (ADP-forming) (MNXR32767_i), EC 6.3.1.2
   H(+) + L-glutamine zwitterion + ADP + phosphate <=> NH4(+) + ATP + L-glutamate  (intracellular)
   Genes: RALTA_RS09060 or RALTA_RS07695 or MetaCyc_GJNE_1861_MONOMER

19. L-Glutamine amidohydrolase (MNXR32746_i), EC 1.4.1.13, 1.4.7.1, 3.5.1.2, 3.5.1.38, 4.3.3.6, 6.3.5.4, 6.3.5.5
   H2O + L-glutamine zwitterion <=> NH4(+) + L-glutamate  (intracellular)
   Genes: RALTA_RS07695 or RALTA_RS09060 or MetaCyc_GJNE_1974_MONOMER or MetaCyc_GJNE_1976_MONOMER or MetaCyc_GJNE_2884_MONOMER or MetaCyc_GJNE_2885_MONOMER

20. (S)-1-pyrroline-5-carboxylate:NADP+ oxidoreductase (MNXR32829_i), EC 1.5.1.12
   2 H2O + (S)-1-pyrroline-5-carboxylate + NADP(+) <=> H(+) + NADPH + L-glutamate  (intracellular)
   Genes: putA

21. L-glutamine:D-fructose-6-phosphate isomerase (deaminating) (MNXR37162_i), EC 2.6.1.16
   L-glutamine zwitterion + beta-D-fructofuranose 6-phosphate(2-) <=> 2-ammonio-2-deoxy-D-glucopyranose 6-phosphate(1-) + L-glutamate  (intracellular)
   Genes: glmS or RALTA_RS09120 or MetaCyc_GJNE_206_MONOMER

22. L-aspartate:L-glutamine amido-ligase (AMP-forming) (MNXR33036_i), EC 6.3.5.4
   H2O + ATP + L-glutamine zwitterion + L-aspartate(1-) <=> H(+) + diphosphate(3-) + AMP + L-asparagine zwitterion + L-glutamate  (intracellular)
   Genes: RALTA_RS07695 or RALTA_RS08795 or RALTA_RS14080 or RALTA_RS14085

23. L-Asparagine amidohydrolase (MNXR842_i), EC 3.5.1.1, 3.5.1.38, 3.5.5.4
   NH4(+) + L-aspartate(1-) <=> L-asparagine zwitterion + H2O  (intracellular)
   Genes: RALTA_RS08795 or RALTA_RS07695 or MetaCyc_GJNE_1582_MONOMER or MetaCyc_GJNE_1709_MONOMER or MetaCyc_GJNE_1805_MONOMER

24. L-aspartate:ammonia ligase (AMP-forming) (MNXR844_i), EC 6.3.1.1, 6.3.5.4
   H(+) + diphosphate(3-) + AMP + L-asparagine zwitterion <=> NH4(+) + ATP + L-aspartate(1-)  (intracellular)
   Genes: RALTA_RS07695 or RALTA_RS08795

25. L-Aspartic acid:oxygen oxidoreductase (deaminating) (MNXR863_i), EC 1.4.3.15, 1.4.3.16, 1.4.3.2
   H2O + dioxygen + L-aspartate(1-) <=> NH4(+) + hydrogen peroxide + oxaloacetate  (intracellular)
   Genes: nadB

26. L-Aspartate ammonia-lyase (MNXR869_i), EC 3.5.1.38, 4.3.1.1
   NH4(+) + fumarate(2-) <=> L-aspartate(1-)  (intracellular)
   Genes: RALTA_RS07695

27. L-Citrulline:L-aspartate ligase (AMP-forming) (MNXR783_i), EC 6.3.4.5
   H(+) + diphosphate(3-) + AMP + (N(omega)-L-arginino)succinate(1-) <=> L-citrulline zwitterion + ATP + L-aspartate(1-)  (intracellular)
   Genes: argG or MetaCyc_GJNE_5437_MONOMER

28. L-alanine:oxaloacetate aminotransferase (MNXR14595_i), EC 2.6.1.12
   pyruvate + L-aspartate(1-) <=> L-alanine zwitterion + oxaloacetate  (intracellular)
   Genes: RALTA_RS08730 or RALTA_RS19460 or RALTA_RS20805

29. L-Aspartate:2-oxoglutarate aminotransferase (MNXR32641_i), EC 2.6.1.1
   oxaloacetate + L-glutamate <=> 2-oxoglutarate + L-aspartate(1-)  (intracellular)
   Genes: RALTA_RS08730 or MetaCyc_GJNE_1118_MONOMER or MetaCyc_GJNE_1495_MONOMER or MetaCyc_GJNE_2335_MONOMER or MetaCyc_GJNE_2481_MONOMER

30. N-Acetyl-L-aspartate amidohydrolase (MNXR3690_i), EC 3.5.1.15
   H2O + N-acetyl-L-aspartate(2-) <=> acetate + L-aspartate(1-)  (intracellular)
   Genes: MetaCyc_GJNE_3207_MONOMER

31. Succinate-semialdehyde:NADP+ oxidoreductase (MNXR4910_i), EC 1.2.1.16, 1.2.1.79
   2 H(+) + succinate(2-) + NADPH <=> 4-oxobutanoate + H2O + NADP(+)  (intracellular)
   Genes: gabD or RALTA_RS20860 or gabD or RALTA_RS24150 or MetaCyc_GJNE_4288_MONOMER or MetaCyc_GJNE_4536_MONOMER or MetaCyc_GJNE_4963_MONOMER or MetaCyc_GJNE_1404_MONOMER

32. 2-(Nomega-L-arginino)succinate arginine-lyase (fumarate-forming) (MNXR782_i), EC 4.3.2.1
   L-argininium(1+) + fumarate(2-) <=> (N(omega)-L-arginino)succinate(1-)  (intracellular)
   Genes: argH or argH or MetaCyc_GJNE_5079_MONOMER or MetaCyc_GJNE_2401_MONOMER